UMP biosynthesis via salvage pathway in Aspergillus ruber CBS 135680

Class: Pyrimidine metabolism. Proteins placed by automatic annotation (unreviewed entries).

Sub-pathway: UMP from uridine
Step 1 of 1: uridine/cytidine kinase (EC 2.7.1.48). Genes: EURHEDRAFT_413951 (A0A017SA48)
  uridine + ATP = UMP + ADP + H(+) [RHEA:16825]
  cytidine + ATP = CMP + ADP + H(+) [RHEA:24674]
